A KEGG organism pathway
Organism: Mus caroli (Ryukyu mouse) (Eukaryotes > Animals > Mammals > Rodents)
Derived from the reference map by orthology, which does not show that the pathway is active here.

Interactions and regulation (reference wiring, genes placed by orthology):
  The complex of Eea1 + Rab5a group (Rab5a, Rab5b, Rab5c, 110291569 [RAB5B]) binds Pik3c3.
  The complex of Dync1h1 group (Dync1h1, Dync2h1, Dync1i2, Dync1i1, Dync1li1, Dync1li2) + Rab7a/Rab7b/110305273 [RAB7A] + Rilp binds the complex of Tubal3 group (Tubal3, Tuba4a, Tuba8, 110296015 [TUBA], 110310101 [TUBA], 110288534 [TUBA], 110297783 [TUBA], 110291381 [TUBA]) + Tubb3 group (Tubb3, Tubb1, Tubb4a, Tubb6, Tubb, Tubb4b, 110307609 [TUBB]).
  Tubal3 group binds Tubb3 group.

Genes:
  Vamp3 (110292614): vesicle-associated membrane protein 3 [K13505]
  Stx12 (110293196): syntaxin-12 [K13813]
  Stx7 (110303029): syntaxin-7 [K08488]
  Actg1 (110304283): actin, cytoplasmic 2 [K05692]
  Actb (110295381): actin, cytoplasmic 1 [K05692]
  Coro1a (110297755): coronin-1A [K13882]
  Stx18 (110294289): syntaxin-18 isoform X1 [K08492]
  Sec22b (110291200): vesicle-trafficking protein SEC22b [K08517]
  110287975: class I histocompatibility antigen, Gogo-A*0501 alpha chain-like isoform X1 [K06751]
  110312557: H-2 class I histocompatibility antigen, Q10 alpha chain-like isoform X1 [K06751]
  110283877: H-2 class I histocompatibility antigen, Q10 alpha chain-like [K06751]
  110288427: LOW QUALITY PROTEIN: H-2 class I histocompatibility antigen, K-B alpha chain-like [K06751]
  110288489: H-2 class I histocompatibility antigen, D-K alpha chain-like [K06751]
  110288539: LOW QUALITY PROTEIN: H-2 class I histocompatibility antigen, Q10 alpha chain-like [K06751]
  110312198: H-2 class I histocompatibility antigen, L-D alpha chain-like isoform X4 [K06751]
  110312199: H-2 class I histocompatibility antigen, D-B alpha chain-like isoform X1 [K06751]
  110312200: H-2 class I histocompatibility antigen, D-37 alpha chain [K06751]
  110312202: H-2 class I histocompatibility antigen, alpha chain-like isoform X1 [K06751]
  110312220: H-2 class I histocompatibility antigen, Q10 alpha chain-like [K06751]
  110312221: LOW QUALITY PROTEIN: H-2 class I histocompatibility antigen, Q10 alpha chain-like [K06751]
  110312222: H-2 class I histocompatibility antigen, TLA(B) alpha chain-like [K06751]
  110287620: H-2 class I histocompatibility antigen, D-B alpha chain isoform X1 [K06751]
  110287649: H-2 class I histocompatibility antigen, D-K alpha chain-like [K06751]
  110287664: HLA class I histocompatibility antigen, A-25 alpha chain-like isoform X1 [K06751]
  110289160: H-2 class I histocompatibility antigen, K-K alpha chain-like [K06751]
  110288607: HLA class I histocompatibility antigen, A-32 alpha chain-like [K06751]
  110288635: H-2 class I histocompatibility antigen, Q7 alpha chain-like isoform X1 [K06751]
  110283629: H-2 class I histocompatibility antigen, TLA(B) alpha chain isoform X1 [K06751]
  110283630: H-2 class I histocompatibility antigen, D-K alpha chain-like isoform X1 [K06751]
  110288692: H-2 class I histocompatibility antigen, Q7 alpha chain-like [K06751]
  110283690: class I histocompatibility antigen, Non-RT1.A alpha-1 chain-like isoform X3 [K06751]
  110283724: H-2 class I histocompatibility antigen, Q7 alpha chain-like [K06751]
  110283726: HLA class I histocompatibility antigen, A-25 alpha chain-like isoform X1 [K06751]
  110283727: HLA class I histocompatibility antigen, A-24 alpha chain-like isoform X1 [K06751]
  110283728: HLA class I histocompatibility antigen, B-15 alpha chain-like isoform X1 [K06751]
  110283729: HLA class I histocompatibility antigen, A-25 alpha chain-like isoform X1 [K06751]
  110283730: HLA class I histocompatibility antigen, A-24 alpha chain-like isoform X1 [K06751]
  110312399: H-2 class I histocompatibility antigen, Q9 alpha chain-like [K06751]
  110312424: H-2 class I histocompatibility antigen, D-B alpha chain-like isoform X2 [K06751]
  110288817: HLA class I histocompatibility antigen, A-25 alpha chain-like isoform X1 [K06751]
  110312600: H-2 class II histocompatibility antigen, A-U alpha chain [K06752]
  110284034: HLA class II histocompatibility antigen, DO beta chain [K06752]
  110312138: LOW QUALITY PROTEIN: RLA class II histocompatibility antigen, DP alpha-1 chain [K06752]
  110312714: class II histocompatibility antigen, M alpha chain [K06752]
  110284178: HLA class II histocompatibility antigen, DO alpha chain isoform X2 [K06752]
  110283646: H-2 class II histocompatibility antigen, E-D beta chain [K06752]
  110312394: class II histocompatibility antigen, M beta 1 chain isoform X1 [K06752]
  110283699: H-2 class II histocompatibility antigen, E-U alpha chain [K06752]
  110312454: H-2 class II histocompatibility antigen, A beta chain [K06752]
  110283753: H-2 class II histocompatibility antigen, I-E beta chain-like isoform X1 [K06752]
  Rab5a (110312675): ras-related protein Rab-5A [K07887]
  110291569: ras-related protein Rab-5B [K07888]
  Rab5b (110303170): ras-related protein Rab-5B [K07888]
  Rab5c (110305560): ras-related protein Rab-5C [K07889]
  Eea1 (110303118): early endosome antigen 1 isoform X1 [K12478]
  Pik3c3 (110284734): phosphatidylinositol 3-kinase catalytic subunit type 3 isoform X1 [K00914; EC 2.7.1.137]
  Tfrc (110311683): transferrin receptor protein 1 [K06503]
  Hgs (110304636): hepatocyte growth factor-regulated tyrosine kinase substrate isoform X1 [K12182]
  Atp6v1a (110311958): V-type proton ATPase catalytic subunit A [K02145; EC 7.1.2.2]
  Atp6v1b2 (110300753): V-type proton ATPase subunit B, brain isoform [K02147]
  Atp6v1b1 (110296652): V-type proton ATPase subunit B, kidney isoform isoform X2 [K02147]
  Atp6v1c1 (110310247): V-type proton ATPase subunit C 1 [K02148]
  Atp6v1c2 (110306754): V-type proton ATPase subunit C 2 isoform X3 [K02148]
  Atp6v1d (110306911): V-type proton ATPase subunit D [K02149]
  Atp6v1e2 (110284052): V-type proton ATPase subunit E 2 [K02150]
  Atp6v1e1 (110295768): V-type proton ATPase subunit E 1 [K02150]
  Atp6v1f (110296591): V-type proton ATPase subunit F [K02151]
  110290013: V-type H+-transporting ATPase subunit G [K02152]
  Atp6v1g1 (110292685): V-type proton ATPase subunit G 1 [K02152]
  Atp6v1g3 (110304817): V-type proton ATPase subunit G 3 [K02152]
  Atp6v1g2 (110312623): V-type proton ATPase subunit G 2 [K02152]
  Atp6v0e2 (110296101): V-type proton ATPase subunit e 2 [K02153]
  Atp6v0e1 (110283770): V-type proton ATPase subunit e 1 [K02153]
  Atp6v0a2 (110294291): V-type proton ATPase 116 kDa subunit a [K02154]
  Tcirg1 (110285319): V-type proton ATPase 116 kDa subunit a [K02154]
  Atp6v0a1 (110305748): V-type proton ATPase 116 kDa subunit a isoform X6 [K02154]
  Atp6v0a4 (110296561): V-type proton ATPase 116 kDa subunit a [K02154]
  Atp6v0d2 (110293484): V-type proton ATPase subunit d 2 [K02146]
  Atp6v0d1 (110299833): V-type proton ATPase subunit d 1 [K02146]
  Atp6v1h (110305043): V-type proton ATPase subunit H isoform X1 [K02144]
  Atp6v0c (110312576): V-type proton ATPase 16 kDa proteolipid subunit [K02155]
  Atp6v0b (110292638): V-type proton ATPase 21 kDa proteolipid subunit [K03661]
  Atp6ap1 (110286977): V-type proton ATPase subunit S1 [K03662]
  110305273: ras-related protein Rab-7a [K07897; EC 3.6.5.2]
  Rab7a (110295700): ras-related protein Rab-7a [K07897; EC 3.6.5.2]
  Rab7b (110303526): ras-related protein Rab-7b isoform X1 [K07898]
  Rilp (110305636): rab-interacting lysosomal protein [K13883]
  Dync1h1 (110306413): cytoplasmic dynein 1 heavy chain 1 [K10413]
  Dync2h1 (110301164): cytoplasmic dynein 2 heavy chain 1 isoform X2 [K10414]
  Dync1i2 (110290405): cytoplasmic dynein 1 intermediate chain 2 isoform X3 [K10415]
  Dync1i1 (110295973): cytoplasmic dynein 1 intermediate chain 1 isoform X2 [K10415]
  Dync1li1 (110301252): cytoplasmic dynein 1 light intermediate chain 1 [K10416]
  Dync1li2 (110299761): cytoplasmic dynein 1 light intermediate chain 2 isoform X1 [K10416]
  110296015: tubulin alpha-3 chain [K07374]
  Tubal3 (110308300): tubulin alpha chain-like 3 [K07374]
  Tuba4a (110304519): tubulin alpha-4A chain isoform X1 [K07374]
  110310101: tubulin alpha-1C chain-like [K07374]
  110288534: tubulin alpha-1 chain-like [K07374]
  110297783: tubulin alpha-1C chain-like [K07374]
  Tuba8 (110295773): tubulin alpha-8 chain [K07374]
  110291381: tubulin alpha-1B chain [K07374]
  Tubb3 (110299689): tubulin beta-3 chain [K07375]
  Tubb1 (110289733): tubulin beta-1 chain [K07375]
  Tubb4a (110284210): tubulin beta-4A chain [K07375]
  Tubb6 (110284425): tubulin beta-6 chain [K07375]
  Tubb (110312171): tubulin beta chain [K07375]
  110307609: tubulin beta-2B chain isoform X1 [K07375]
  Tubb4b (110290285): tubulin beta-4B chain [K07375]
  Lamp1 (110299641): lysosome-associated membrane glycoprotein 1 [K06528]
  Lamp2 (110286453): lysosome-associated membrane glycoprotein 2 isoform X2 [K06528]
  Pikfyve (110293039): 1-phosphatidylinositol 3-phosphate 5-kinase isoform X3 [K00921; EC 2.7.1.150]
  M6pr (110296683): cation-dependent mannose-6-phosphate receptor [K10089]
  Nos1 (110294416): nitric oxide synthase, brain isoform X2 [K13240; EC 1.14.13.39]
  Mpo (110305648): myeloperoxidase [K10789; EC 1.11.2.2]
  Ctsv (110307838): cathepsin L2 [K01365; EC 3.4.22.15]
  110308303: cathepsin 7 [K01365; EC 3.4.22.15]
  110307683: cathepsin R [K01365; EC 3.4.22.15]
  110307684: cathepsin 7-like [K01365; EC 3.4.22.15]
  110308246: cathepsin M-like [K01365; EC 3.4.22.15]
  110308067: cathepsin J isoform X1 [K01365; EC 3.4.22.15]
  110308230: cathepsin M-like [K01365; EC 3.4.22.15]
  Ctss (110290972): cathepsin S [K01368; EC 3.4.22.27]
  Sec61a2 (110311759): protein transport protein Sec61 subunit alpha isoform X1 [K10956]
  Sec61a1 (110295994): protein transport protein Sec61 subunit alpha [K10956]
  Sec61b (110293129): protein transport protein Sec61 subunit beta [K09481]
  110293687: protein transport protein Sec61 subunit gamma-like [K07342]
  110309427: protein transport protein Sec61 subunit gamma-like [K07342]
  Sec61g (110305606): protein transport protein Sec61 subunit gamma isoform X1 [K07342]
  Tap1 (110312383): antigen peptide transporter 1 [K05653; EC 7.4.2.14]
  Tap2 (110312451): antigen peptide transporter 2 [K05654; EC 7.4.2.14]
  Calr (110299733): calreticulin [K08057]
  110292958: calreticulin-like isoform X1 [K08057]
  Canx (110305075): calnexin [K08054]
  Fcgr1a (110291166): high affinity immunoglobulin gamma Fc receptor I [K06498]
  110288995: low affinity immunoglobulin gamma Fc region receptor III-like isoform X1 [K06472]
  110299221: low affinity immunoglobulin gamma Fc region receptor II isoform X1 [K12560]
  Fcgr3a (110299183): low affinity immunoglobulin gamma Fc region receptor IV isoform X1 [K06463]
  Itgam (110298307): integrin alpha-M isoform X2 [K06461]
  110311769: integrin beta-2-like protein [K06464]
  Itgb2 (110303281): integrin beta-2 [K06464]
  C3 (110312494): complement C3 [K03990]
  Colec11 (110306900): collectin-11 isoform X1 [K10066]
  Colec12 (110285103): collectin-12 [K10062]
  110309221: mannose-binding protein A [K03991]
  Mbl2 (110285489): mannose-binding protein C [K03991]
  110309760: pulmonary surfactant-associated protein A [K10067]
  Sftpd (110309847): pulmonary surfactant-associated protein D [K10068]
  Itgav (110311058): integrin alpha-V isoform X1 [K06487]
  Itga2 (110308074): integrin alpha-2 isoform X2 [K06481]
  Itga5 (110310456): integrin alpha-5 [K06484]
  Itgb1 (110299930): integrin beta-1 isoform X2 [K05719]
  Itgb3 (110305072): integrin beta-3 [K06493]
  Itgb5 (110311493): integrin beta-5 [K06588]
  Thbs1 (110310932): thrombospondin-1 isoform X2 [K16857]
  Thbs3 (110290706): thrombospondin-3 [K04659]
  Comp (110300418): cartilage oligomeric matrix protein isoform X1 [K04659]
  Thbs2 (110312609): thrombospondin-2 [K04659]
  Thbs4 (110307848): thrombospondin-4 [K04659]
  Tlr2 (110291353): toll-like receptor 2 [K10159]
  Tlr6 (110295004): toll-like receptor 6 [K10169]
  Tlr4 (110293229): toll-like receptor 4 [K10160]
  Cd14 (110284977): monocyte differentiation antigen CD14 [K04391]
  Mrc1 (110289399): macrophage mannose receptor 1 [K06560]
  Mrc2 (110305337): C-type mannose receptor 2 isoform X1 [K06560]
  Pla2r1 (110312531): secretory phospholipase A2 receptor [K06560]
  110300670: LOW QUALITY PROTEIN: CD209 antigen-like protein A [K06563]
  110300028: CD209 antigen-like protein B isoform X1 [K06563]
  110300070: CD209 antigen-like [K06563]
  110300071: CD209 antigen-like protein C [K06563]
  110300451: LOW QUALITY PROTEIN: CD209 antigen-like protein C [K06563]
  110300493: CD209 antigen-like protein D isoform X1 [K06563]
  Clec7a (110296749): C-type lectin domain family 7 member A isoform X2 [K10074]
  Msr1 (110300229): macrophage scavenger receptor types I and II isoform X1 [K06558]
  Marco (110295979): macrophage receptor MARCO [K13884]
  Olr1 (110295814): oxidized low-density lipoprotein receptor 1 [K08763]
  Scarb1 (110294031): scavenger receptor class B member 1 isoform X1 [K13885]
  Cd36 (110294084): platelet glycoprotein 4 [K06259]
  Cyba (110300473): cytochrome b-245 light chain [K08009]
  Cybb (110286646): cytochrome b-245 heavy chain [K21421; EC 1.-.-.-]
  Rac1 (110293965): ras-related C3 botulinum toxin substrate 1 [K04392]
  Ncf1 (110294592): neutrophil cytosol factor 1 [K08011]
  Ncf2 (110296918): neutrophil cytosol factor 2 [K08010]
  Ncf4 (110310795): neutrophil cytosol factor 4 [K08012]

Compounds on the reference map, across all species:
1-Phosphatidyl-1D-myo-inositol 3-phosphate

Name of this pathway: Phagosome - Mus caroli (Ryukyu mouse)
KEGG pathway mcal04145
Class: Cellular Processes > Transport and catabolism

Phagocytosis is the process of taking in relatively large particles by a cell, and is a central mechanism in the tissue remodeling, inflammation, and defense against infectious agents. A phagosome is formed when the specific receptors on the phagocyte surface recognize ligands on the particle surface. After formation, nascent phagosomes progressively acquire digestive characteristics. This maturation of phagosomes involves regulated interaction with the other membrane organelles, including recycling endosomes, late endosomes and lysosomes. The fusion of phagosomes and lysosomes releases toxic products that kill most bacteria and degrade them into fragments. However, some bacteria have strategies to escape the bactericidal mechanisms associated with phagocytosis and survive within host phagocytes.

Related pathways:
  Lysosome; Endocytosis; Complement and coagulation cascades; Antigen processing and presentation; Toll-like receptor signaling pathway; Fc gamma R-mediated phagocytosis
